# Taurine and hypotaurine metabolism - Odocoileus virginianus (white-tailed deer)
KEGG pathway ovr00430
Organism: Odocoileus virginianus (white-tailed deer) (Eukaryotes > Animals > Mammals > Artiodactyla)
Genes are placed on KEGG's reference pathway by orthology. The organism may not use every step.
Class: Metabolism > Metabolism of other amino acids

[Reactions]
L-Cysteine => 3-Sulfino-L-alanine. L-Cysteine + Oxygen <=> 3-Sulfino-L-alanine (R00893, EC 1.13.11.20). Catalysed by cysteine dioxygenase: CDO1 (110136710).
L-Cysteate => Taurine. L-Cysteate <=> Taurine + CO2 (R01682, EC 4.1.1.15). Catalysed by glutamate decarboxylase: GAD1 (110141563), 110142106, GAD2 (110149264).
Taurine => 5-L-Glutamyl-taurine. (5-L-Glutamyl)-peptide + Taurine <=> Peptide + 5-L-Glutamyl-taurine (R01687, EC 2.3.2.2). Catalysed by gamma-glutamyltranspeptidase / glutathione hydrolase: GGT6 (110130689), GGT7 (110137565); gamma-glutamyltranspeptidase / glutathione hydrolase / leukotriene-C4 hydrolase: GGT1 (110146496), GGT5 (110146497).
Taurine => Taurocholate. Choloyl-CoA + Taurine <=> CoA + Taurocholate (R03720, EC 2.3.1.65). Catalysed by bile acid-CoA:amino acid N-acyltransferase: 110124879.
3-Sulfino-L-alanine => Hypotaurine. 3-Sulfino-L-alanine <=> Hypotaurine + CO2 (R02466, EC 4.1.1.15). Catalysed by glutamate decarboxylase: GAD1, 110142106, GAD2.
Cysteamine => Hypotaurine. Cysteamine + Oxygen <=> Hypotaurine (R02467, EC 1.13.11.19). Catalysed by cysteamine dioxygenase: ADO (110138439).
